A KEGG organism pathway
Organism: Plectropomus leopardus (leopard coralgrouper) (Eukaryotes > Animals > Fishes > other Teleostei)
Projected from a reference pathway through KEGG orthologs, so not all of it need apply to this organism.

Interactions and regulation (reference wiring, genes placed by orthology)
* 121960035 [AMFR] activates the complex of rps27a group (rps27a, 121951468 [RP-L40e], 121962389 [RP-L40e], 121940452 [RP-S27Ae]) + mfn1b group (mfn1b, mfn2, rhot1b, rhot1a, rhot2, fkbp8, tomm70) by ubiquitination.
* smurf1/121941845 [SMURF]/121956324 [SMURF] activates the complex of rps27a group + mfn1b group by ubiquitination.
* traf2b group (traf2b, 121944795 [TRAF2], 121959936 [TRAF2], 121966994 [TRAF2]) activates the complex of rps27a group + mfn1b group by ubiquitination.
* marchf5l/marchf5 activates the complex of rps27a group + mfn1b group by ubiquitination.
* 121938078 [AMBRA1] activates pink1 and huwe1.
* pink1 activates bcl2l1/121955462 [BCL2L1]/121963738 [BCL2L1] by phosphorylation.
* bcl2l1/121955462 [BCL2L1]/121963738 [BCL2L1] inhibits pgam5.
* pgam5 inhibits fundc1/121962857 [FUNDC1] by dephosphorylation.
* fundc1/121962857 [FUNDC1] binds gabarapl2 group (gabarapl2, map1lc3cl, map1lc3b, map1lc3c, zgc:92606, 121962303 [GABARAP], 121964451 [MAP1LC]).
* huwe1 activates the complex of rps27a group + mfn1b group by ubiquitination.
* The complex of pink1 + tomm40 group (tomm40, tomm40l, si:dkey-71l1.1, 121964364 [TOM40]) + tomm70 + tomm20a/tomm20b activates siah1, arih1 and becn1.
* arih1 activates the complex of rps27a group + mfn1b group by ubiquitination.
* siah1 activates the complex of rps27a group + mfn1b group by ubiquitination.
* mul1/mul2/mul3 activates the complex of rps27a group + mfn1b group by ubiquitination.
* tbk1 activates sqstm1, calcoco2/121963666 [CALCOCO2] and optn by phosphorylation.
* calcoco2/121963666 [CALCOCO2] binds gabarapl2 group.
* sqstm1 binds gabarapl2 group.
* optn binds gabarapl2 group.
* usp15 inhibits mfn1b group.
* mfn1b group binds tax1bp1b/tax1bp1a, sqstm1, calcoco2/121963666 [CALCOCO2], optn and nbr1b/nbr1a.
* tax1bp1b/tax1bp1a binds gabarapl2 group.
* nbr1b/nbr1a binds gabarapl2 group.
* usp30 inhibits mfn1b group.
* mfn2 binds opa1.
* csnk2a2b group (csnk2a2b, csnk2b, 121945993 [CSNK2A], 121952001 [CSNK2A], 121963576 [CSNK2A], 121967035 [CSNK2A], 121945190 [CSNK2B]) inhibits fundc1/121962857 [FUNDC1] by phosphorylation.
* src/121956703 [SRC] inhibits fundc1/121962857 [FUNDC1] by phosphorylation.
* ulk1a/ulk1b activates fundc1/121962857 [FUNDC1], bnip4/zgc:73226 and bnip3la/bnip3lb by phosphorylation.
* bnip3la/bnip3lb binds gabarapl2 group.
* bnip4/zgc:73226 binds gabarapl2 group.
* eif2ak3 activates eif2s1b by phosphorylation.
* eif2s1b activates atf4a/atf4b.
* hrasb group (hrasb, kras, mrasa, rras2, rras, 121956927 [KRAS]) indirectly activates hif1al/hif1aa.
* hif1al/hif1aa induces expression of bnip4/zgc:73226 and bnip3la/bnip3lb.
* mapk9 group (mapk9, mapk8a, mapk8b, mapk10) activates june/jun/121951914 [JUN] by phosphorylation.
* e2f1 induces expression of bnip4/zgc:73226.
* rela represses expression of bnip4/zgc:73226.
* bcl2l13 binds gabarapl2 group.
* fkbp8 binds gabarapl2 group.
* mul1/mul2/mul3 binds gabarapl2 group.
* samm50/samm50l binds gabarapl2 group.
* phb2b binds gabarapl2 group.
* nlrx1 binds gabarapl2 group.
* mtx3/121946327 [MTX] binds gabarapl2 group.
* sp1 induces expression of bnip3la/bnip3lb.
* tp53 induces expression of bnip3la/bnip3lb.
* rabgef1l/rabgef1/121944333 [RABGEF1] activates rab5ab group (rab5ab, rab5aa, rab5b, rab5c, 121958625 [RAB5C]).
* The complex of mon1a/mon1bb + ccz1 activates 121955052 [RAB7A]/si:dkey-13a21.4/121955965 [RAB7A].
* fis1 activates tbc1d17/si:dkey-238d18.4.
* tbc1d17/si:dkey-238d18.4 activates 121955052 [RAB7A]/si:dkey-13a21.4/121955965 [RAB7A].

Genes
* hrasb (121949870): HRas proto-oncogene, GTPase b [K02833]
* 121951468: ubiquitin-like [K02927]
* 121962389: ubiquitin-60S ribosomal protein L40 [K02927]
* 121940452: ubiquitin-40S ribosomal protein S27a-like [K02977]
* rps27a (121954444): ubiquitin-40S ribosomal protein S27a [K02977]
* 121945993: casein kinase II subunit alpha-like [K03097; EC 2.7.11.1]
* csnk2a2b (121950234): LOW QUALITY PROTEIN: casein kinase II subunit alpha' [K03097; EC 2.7.11.1]
* 121952001: LOW QUALITY PROTEIN: casein kinase II subunit alpha-like [K03097; EC 2.7.11.1]
* 121963576: uncharacterized protein LOC121963576 [K03097; EC 2.7.11.1]
* 121967035: casein kinase II subunit alpha'-like [K03097; EC 2.7.11.1]
* 121945190: casein kinase II subunit beta [K03115]
* csnk2b (121957857): casein kinase II subunit beta [K03115]
* 121944795: TNF receptor-associated factor 2-like isoform X1 [K03173; EC 2.3.2.27]
* 121959936: LOW QUALITY PROTEIN: TNF receptor-associated factor 2-like [K03173; EC 2.3.2.27]
* traf2b (121959991): TNF receptor-associated factor 2 [K03173; EC 2.3.2.27]
* 121966994: TNF receptor-associated factor 2-like [K03173; EC 2.3.2.27]
* eif2s1b (121955089): eukaryotic translation initiation factor 2 subunit 1b isoform X1 [K03237]
* atf4a (121942202): cyclic AMP-dependent transcription factor ATF-4 [K04374]
* atf4b (121957242): activating transcription factor 4b [K04374]
* mapk9 (121947706): mitogen-activated protein kinase 9 [K04440; EC 2.7.11.24]
* mapk8a (121954271): mitogen-activated protein kinase 8 isoform X1 [K04440; EC 2.7.11.24]
* mapk8b (121958808): LOW QUALITY PROTEIN: mitogen-activated protein kinase 8 [K04440; EC 2.7.11.24]
* mapk10 (121959676): mitogen-activated protein kinase 10 isoform X1 [K04440; EC 2.7.11.24]
* 121951914: transcription factor AP-1-like [K04448]
* june (121960294): junE proto-oncogene, AP-1 transcription factor subunit [K04448]
* jun (121963101): transcription factor AP-1 [K04448]
* tp53 (121961825): cellular tumor antigen p53 [K04451]
* siah1 (121950483): E3 ubiquitin-protein ligase Siah1 isoform X1 [K04506; EC 2.3.2.27]
* bcl2l1 (121946789): LOW QUALITY PROTEIN: bcl-2-like protein 1 [K04570]
* 121955462: bcl-2-like protein 1 [K04570]
* 121963738: bcl-2-like protein 1 [K04570]
* 121941845: E3 ubiquitin-protein ligase SMURF2 [K04678; EC 2.3.2.26]
* smurf1 (121956093): E3 ubiquitin-protein ligase SMURF1 isoform X1 [K04678; EC 2.3.2.26]
* 121956324: LOW QUALITY PROTEIN: E3 ubiquitin-protein ligase SMURF2-like [K04678; EC 2.3.2.26]
* sp1 (121957297): transcription factor Sp1 isoform X1 [K04684]
* rela (121961933): LOW QUALITY PROTEIN: transcription factor p65 [K04735]
* tbk1 (121961280): LOW QUALITY PROTEIN: serine/threonine-protein kinase TBK1 [K05410; EC 2.7.11.10]
* pink1 (121947126): serine/threonine-protein kinase PINK1, mitochondrial [K05688; EC 2.7.11.1]
* src (121946548): proto-oncogene tyrosine-protein kinase Src [K05704; EC 2.7.10.2]
* 121956703: proto-oncogene tyrosine-protein kinase Src-like isoform X1 [K05704; EC 2.7.10.2]
* mfn2 (121946519): mitofusin 2 [K06030; EC 3.6.5.-]
* samm50 (121950553): sorting and assembly machinery component 50 homolog A isoform X1 [K07277]
* samm50l (121961632): sorting and assembly machinery component 50 homolog B [K07277]
* kras (121949688): GTPase KRas isoform X1 [K07827]
* 121956927: zgc:55558 [K07827]
* rras2 (121941755): ras-related protein R-Ras2 [K07830]
* rras (121956453): ras-related protein R-Ras [K07830]
* mrasa (121948777): ras-related protein M-Ras [K07831]
* rhot1b (121941946): mitochondrial Rho GTPase 1 [K07870; EC 3.6.5.-]
* rhot1a (121956696): mitochondrial Rho GTPase 1 [K07870; EC 3.6.5.-]
* rhot2 (121958508): mitochondrial Rho GTPase 2 [K07871; EC 3.6.5.-]
* rab5ab (121945795): RAB5A, member RAS oncogene family, b [K07887]
* rab5aa (121957446): RAB5A, member RAS oncogene family, a [K07887]
* rab5b (121949491): LOW QUALITY PROTEIN: ras-related protein Rab-5B [K07888]
* rab5c (121956656): ras-related protein Rab-5C [K07889]
* 121958625: ras-related protein Rab-5C-like [K07889]
* 121955052: ras-related protein rab7 [K07897; EC 3.6.5.2]
* si:dkey-13a21.4 (121955485): ras-related protein rab7 [K07897; EC 3.6.5.2]
* 121955965: ras-related protein rab7-like [K07897; EC 3.6.5.2]
* hif1al (121942843): hypoxia inducible factor 1 subunit alpha, like isoform X1 [K08268]
* hif1aa (121953345): hypoxia inducible factor 1 subunit alpha a [K08268]
* becn1 (121959158): beclin-1 [K08334]
* zgc:92606 (121945307): gamma-aminobutyric acid receptor-associated protein-like 1 [K08341]
* gabarapl2 (121949752): gamma-aminobutyric acid receptor-associated protein-like 2 [K08341]
* 121962303: gamma-aminobutyric acid receptor-associated protein [K08341]
* eif2ak3 (121953982): LOW QUALITY PROTEIN: eukaryotic translation initiation factor 2-alpha kinase 3 [K08860; EC 2.7.11.1]
* tfe3b (121955543): transcription factor E3b isoform X1 [K09105]
* foxo3a (121953155): forkhead box protein O3a [K09408]
* foxo3b (121955198): forkhead box protein O3B [K09408]
* foxo6b (121957864): forkhead box protein O6b [K09408]
* 121947210: microphthalmia-associated transcription factor-like isoform X1 [K09455]
* mitfa (121949457): microphthalmia-associated transcription factor-like isoform X1 [K09455]
* fkbp8 (121941311): FK506-binding protein 8 [K09574; EC 5.2.1.8]
* map1lc3cl (121948159): microtubule-associated proteins 1A/1B light chain 3C [K10435]
* map1lc3b (121950241): microtubule-associated proteins 1A/1B light chain 3B [K10435]
* 121964451: microtubule-associated proteins 1A/1B light chain 3B-like [K10435]
* map1lc3c (121965903): microtubule-associated proteins 1A/1B light chain 3C-like [K10435]
* huwe1 (121946706): E3 ubiquitin-protein ligase HUWE1 isoform X1 [K10592; EC 2.3.2.26]
* 121960035: E3 ubiquitin-protein ligase AMFR-like [K10636; EC 2.3.2.36]
* marchf5l (121938073): E3 ubiquitin-protein ligase MARCHF5 [K10660; EC 2.3.2.27]
* marchf5 (121954761): E3 ubiquitin-protein ligase MARCH5 isoform X1 [K10660; EC 2.3.2.27]
* tomm40 (121945640): mitochondrial import receptor subunit TOM40 homolog [K11518]
* si:dkey-71l1.1 (121952633): mitochondrial import receptor subunit TOM40B [K11518]
* tomm40l (121957761): mitochondrial import receptor subunit TOM40B [K11518]
* 121964364: mitochondrial import receptor subunit TOM40 homolog [K11518]
* usp8 (121947310): ubiquitin carboxyl-terminal hydrolase 8 [K11839; EC 3.4.19.12]
* usp30 (121943868): ubiquitin carboxyl-terminal hydrolase 30 isoform X1 [K11851; EC 3.4.19.12]
* arih1 (121950006): E3 ubiquitin-protein ligase arih1 [K11968; EC 2.3.2.31]
* nlrx1 (121942962): NLR family member X1 [K12653]
* 121942569: zgc:136908 [K13525]
* vcp (121944241): transitional endoplasmic reticulum ATPase [K13525]
* sqstm1 (121947899): sequestosome-1 [K14381]
* bnip4 (121954520): BCL2/adenovirus E1B 19 kDa protein-interacting protein 3-like [K15464]
* zgc:73226 (121959585): BCL2/adenovirus E1B 19 kDa protein-interacting protein 3 [K15464]
* bnip3la (121944842): BCL2 interacting protein 3 like a [K15465]
* bnip3lb (121959573): BCL2 interacting protein 3 like b [K15465]
* bcl2l13 (121950205): Bcl-2-like protein 13 [K15485]
* tfeb (121953710): LOW QUALITY PROTEIN: transcription factor EB [K15590]
* pgam5 (121943998): serine/threonine-protein phosphatase PGAM5 [K15637; EC 3.1.3.16]
* mul1 (121947089): mitochondrial ubiquitin ligase activator of NFKB 1 [K15688; EC 2.3.2.27]
* mul2 (121951112): mitochondrial ubiquitin ligase activator of nfkb 1-A [K15688; EC 2.3.2.27]
* mul3 (121951727): mitochondrial ubiquitin ligase activator of nfkb 1-A [K15688; EC 2.3.2.27]
* opa1 (121965907): optic atrophy protein 1 [K17079; EC 3.6.5.5]
* phb2b (121941297): prohibitin 2 [K17081]
* e2f1 (121947243): transcription factor E2F1 [K17454]
* tomm70 (121941237): mitochondrial import receptor subunit TOM70 [K17768]
* tomm20a (121954636): translocase of outer mitochondrial membrane 20 [K17770]
* tomm20b (121966137): mitochondrial import receptor subunit TOM20 homolog B-like [K17770]
* mtx3 (121944689): metaxin [K17776]
* 121946327: metaxin [K17776]
* atg9b (121951116): autophagy-related protein 9B [K17907]
* atg9a (121953797): LOW QUALITY PROTEIN: autophagy-related protein 9A [K17907]
* fis1 (121962296): mitochondrial fission 1 protein [K17969]
* 121938078: activating molecule in BECN1-regulated autophagy protein 1-like [K17985]
* fundc1 (121949008): FUN14 domain-containing protein 1 [K17986]
* 121962857: FUN14 domain-containing protein 1 [K17986]
* nbr1b (121956286): next to BRCA1 gene 1 protein [K17987]
* nbr1a (121958503): NBR1 autophagy cargo receptor a [K17987]
* tbc1d17 (121956515): TBC1 domain family member 17 [K19945]
* optn (121961598): LOW QUALITY PROTEIN: optineurin [K19946]
* rabgef1l (121943036): Rab5 GDP/GTP exchange factor [K20131]
* 121944333: Rab5 GDP/GTP exchange factor [K20131]
* rabgef1 (121952212): Rab5 GDP/GTP exchange factor [K20131]
* si:dkey-238d18.4 (121946100): TBC1 domain family member 15 [K20168]
* mon1a (121955622): vacuolar fusion protein MON1 [K20195]
* mon1bb (121958046): vacuolar fusion protein MON1 [K20195]
* usp15 (121961195): ubiquitin carboxyl-terminal hydrolase 15-like isoform X1 [K21343; EC 3.4.19.12]
* tax1bp1b (121945463): tax1-binding protein 1 homolog B isoform X1 [K21347]
* tax1bp1a (121957943): tax1-binding protein 1 homolog A isoform X1 [K21347]
* calcoco2 (121958609): LOW QUALITY PROTEIN: calcium-binding and coiled-coil domain-containing protein 2 [K21348]
* 121963666: tax1-binding protein 1 homolog B-like [K21348]
* mfn1b (121966761): mitofusin 1 [K21356; EC 3.6.5.-]
* ulk1a (121944808): serine/threonine-protein kinase ULK1a isoform X1 [K21357; EC 2.7.11.1]
* ulk1b (121959518): serine/threonine-protein kinase ULK1 isoform X1 [K21357; EC 2.7.11.1]
* ccz1 (121958796): vacuolar fusion protein CCZ1, animal type [K27045]

The pathway described above: Mitophagy - animal - Plectropomus leopardus (leopard coralgrouper)
KEGG pathway plep04137
Class: Cellular Processes > Transport and catabolism

Mitochondria act as the energy powerhouse of the cell, and are essential for eukaryotic cells to grow and function normally. However, deleterious byproducts of oxidative phosphorylation process called reactive oxidative species (ROS) lead to mitochondrial dysfunction. If the damage is too excessive to be repaired, such mitochondria are selectively recognized and targeted for degradation by a specific mode of autophagy, termed mitophagy. The loss of the mitochondrial membrane potential can induce mitophagy, involving the kinase PINK1 and the E3 ligase Parkin. PINK1 serves as the sensor for the mitochondrial depolarization and recruits Parkin, followed by ubiquitin-dependent recruitment of mitophagy receptors. There are also several PINK1/Parkin-independent mitophagy pathways, in which a group of LIR-containing receptors are required in response to different stimuli. Mitophagy contributes to the maintenance of a healthy mitochondrial network and the prevention of programmed cell death.
